A KEGG organism pathway
Organism: Halapricum desulfuricans (Prokaryotes > Archaea > Methanobacteriota > Halapricum)
Derived from the reference map by orthology, which does not show that the pathway is active here.

## Reactions
  2,4-Diamino-6-nitrotoluene <=> 2,4-Diamino-6-hydroxylaminotoluene (R08034, EC 1.12.99.6, 1.2.7.1, 1.2.7.4). Catalysed by pyruvate ferredoxin oxidoreductase alpha subunit: porA (HSR122_0854), porA2 (HSR122_2320); pyruvate ferredoxin oxidoreductase beta subunit: porB (HSR122_0853), porB2 (HSR122_2319); pyruvate ferredoxin oxidoreductase delta subunit: porD (HSR122_0855); pyruvate ferredoxin oxidoreductase gamma subunit: porG (HSR122_0856); anaerobic carbon-monoxide dehydrogenase catalytic subunit: HSR122_2762; hydrogenase large subunit: hyaB (HSR122_1009), hyaB2 (HSR122_1055); hydrogenase small subunit: hyaA (HSR122_1008); uptake hydrogenase small subunit: hyaA2 (HSR122_1054).

## Compounds on the reference map, across all species
4-Cresol; (S)-Methylmalonate semialdehyde; 2,4-Dinitrotoluene; 2,4-Diaminotoluene; Trinitrotoluene; 4-Hydroxylamino-2,6-dinitrotoluene; 2-Hydroxylamino-4,6-dinitrotoluene; 4-Amino-2,6-dinitrotoluene; 2-Amino-4,6-dinitrotoluene; 2,4-Diamino-6-nitrotoluene; 2,6-Diamino-4-nitrotoluene; 2-Amino-4-nitrotoluene; 2,4-Diamino-6-hydroxylaminotoluene; 2,4,6-Triaminotoluene; 2,4,6-Trihydroxytoluene; 2,4-Dihydroxylamino-6-nitrotoluene; 4-Amino-2-hydroxylamino-6-nitrotoluene; 4,4',6,6'-Tetranitro-2,2'-azoxytoluene; 2,4',6,6'-Tetranitro-2',4-azoxytoluene; 2,2',6,6'-Tetranitro-4,4'-azoxytoluene; 2-Amino-5-hydroxyl-4-hydroxylamino-6-nitrotoluene; 4-Acetamido-2-amino-6-nitrotoluene; 4-Methyl-5-nitrocatechol; 2-Hydroxy-5-methylquinone; 2,4,5-Trihydroxytoluene; cis,cis-2,4-Dihydroxy-5-methyl-6-oxo-2,4-hexadienoate; 4-Amino-2-nitrotoluene

The pathway described above: Nitrotoluene degradation - Halapricum desulfuricans
KEGG pathway hds00633
Class: Metabolism > Xenobiotics biodegradation and metabolism

## Related pathways
  Valine, leucine and isoleucine degradation
